Sesquiterpenoid and triterpenoid biosynthesis - Ipomoea nil (Japanese morning glory)
KEGG pathway ini00909
Organism: Ipomoea nil (Japanese morning glory) (Eukaryotes > Plants > Eudicots > Morning-glory family)
The steps and any description are KEGG's general ones. This genome's genes are matched to them by orthology.
Class: Metabolism > Metabolism of terpenoids and polyketides

Sesquiterpenoids (C15 terpenoids) are a group of terpenoids consisting of three isoprene units. They are derive from farnesyl diphosphate (FPP) and can be cyclized to produce various skeletal structures. Sesquiterpenoid biosynthesis begins with the loss of diphosphate from FPP under the action of sesquiterpene synthesis enzymes, generating an allylic cation that is highly susceptible to intramolecular attacks. Cyclization of the farnesyl cation may take place onto either of the remaining double bonds with the result that 6-, 10-, or 11-membered rings may be formed. Many sesquiterpenoids have been isolated from plants, fungi, marine organisms, and Streptomyces species. This map shows a few examples of acyclic and cyclic sesquiterpenoids.

Reactions:
  trans,trans-Farnesyl diphosphate => Presqualene diphosphate. 2 trans,trans-Farnesyl diphosphate <=> Diphosphate + Presqualene diphosphate (R00702, EC 2.5.1.21). Catalysed by farnesyl-diphosphate farnesyltransferase: 109161942, 109165153, 109165155, 109165158.
  Presqualene diphosphate => Squalene. Presqualene diphosphate + NADPH + H+ <=> Diphosphate + Squalene + NADP+ (R02872, EC 2.5.1.21). Catalysed by farnesyl-diphosphate farnesyltransferase: 109161942, 109165153, 109165155, 109165158.
  Squalene => (S)-2,3-Epoxysqualene. Squalene + Oxygen + [Reduced NADPH---hemoprotein reductase] <=> (S)-2,3-Epoxysqualene + [Oxidized NADPH---hemoprotein reductase] + H2O (R02874, EC 1.14.14.17). Catalysed by squalene monooxygenase: 109161287, 109170294, 109171408, 109177866.
  (S)-2,3-Epoxysqualene <=> Lupeol (R06466, EC 5.4.99.41). Catalysed by lupeol synthase: 109170366, 109184947.
  (S)-2,3-Epoxysqualene <=> beta-Amyrin (R06469, EC 5.4.99.39). Catalysed by beta-amyrin synthase: 109156437, 109183903, 109183911.
  Vetispiradiene => Solavetivol. Vetispiradiene + [Reduced NADPH---hemoprotein reductase] + Oxygen <=> Solavetivol + [Oxidized NADPH---hemoprotein reductase] + H2O (R09576, EC 1.14.14.151). Catalysed by premnaspirodiene oxygenase: 109147615, 109147616, 109147619, 109147633, 109158643, 109158692, 109189513.
  Solavetivol => Solavetivone. Solavetivol + [Reduced NADPH---hemoprotein reductase] + Oxygen <=> Solavetivone + [Oxidized NADPH---hemoprotein reductase] + 2 H2O (R09577, EC 1.14.14.151). Catalysed by premnaspirodiene oxygenase: 109147615, 109147616, 109147619, 109147633, 109158643, 109158692, 109189513.
  trans,trans-Farnesyl diphosphate => (-)-Germacrene D. trans,trans-Farnesyl diphosphate <=> (-)-Germacrene D + Diphosphate (R07648, EC 4.2.3.75). Catalysed by (-)-germacrene D synthase: 109147636, 109168993, 109175352, 109175365, 109176145, 109176147, 109176148, 109176149, 109176150, 109184694, 109184695, 109184757, 109188040.
  trans,trans-Farnesyl diphosphate => Nerolidol. trans,trans-Farnesyl diphosphate + H2O <=> Nerolidol + Diphosphate (R08374, EC 4.2.3.48). Catalysed by (3S,6E)-nerolidol synthase: 109163834, 109167275, 109167276, 109167277, 109167278, 109167279.
  trans,trans-Farnesyl diphosphate => alpha-Farnesene. trans,trans-Farnesyl diphosphate <=> alpha-Farnesene + Diphosphate (R08696, EC 4.2.3.46). Catalysed by alpha-farnesene synthase: 109167313.
  (2E,6E)-Farnesol => 2-trans,6-trans-Farnesal. (2E,6E)-Farnesol + NAD+ <=> 2-trans,6-trans-Farnesal + NADH + H+ (R10412, EC 1.1.1.354). Catalysed by NAD+-dependent farnesol dehydrogenase: 109149773.

Compounds on the reference map, across all species:
trans,trans-Farnesyl diphosphate; Squalene; (S)-2,3-Epoxysqualene; (2E,6E)-Farnesol; Pentalenene; Trichodiene; Aristolochene; (2Z,6E)-Farnesol; Presqualene diphosphate; 2-trans,6-trans-Farnesal; PR-toxin; Nivalenol; Tetrahymanol; Diplopterol; Diploptene; delta-Cadinene; Gossypol; alpha-Amyrin; beta-Amyrin; Lupeol; Taraxerol; Costunolide; Capsidiol; beta-Caryophyllene; alpha-Farnesene; beta-Farnesene; Germacrene B; Humulene; Longifolene; Nerolidol; beta-Selinene; Solavetivone; Vetispiradiene; Amorpha-4,11-diene; (+)-Germacrene A; (-)-Germacrene D; (1E,4S,5E,7R)-Germacra-1(10),5-dien-11-ol; (+)-epi-Isozizaene; Geosmin; (S)-beta-Bisabolene; gamma-Bisabolene; gamma-Humulene; (+)-Valencene; (5S)-Albaflavenol; Albaflavenone; (5R)-Albaflavenol; 8-epi-Cedrol; Germacra-1(10),4,11(13)-trien-12-ol; Germacrene A acid; 5-Epiaristolochene; Solavetivol; 24-Hydroxy-beta-amyrin; (+)-alpha-Santalene; (+)-alpha-Barbatene; (+)-delta-Selinene; (3R,6E)-Nerolidol; Germacrene C; (E)-gamma-Bisabolene; (E)-alpha-Bisabolene; (S)-beta-Macrocarpene; cis-Muurola-3,5-diene; Patchoulol; Isomultiflorenol; Cucurbitadienol; Protostadienol; Arabidiol; Dammarenediol-II; Thalianol; Germanicol; Dammara-20,24-diene; Camelliol C; Lupan-3beta,20-diol; (+)-beta-Chamigrene; Parkeol; Pentalen-13-al; (+)-beta-Caryophyllene; (+)-Caryolan-1-ol; 7-epi-alpha-Selinene; 5-epi-alpha-Selinene; Avermitilol; Achilleol B; alpha-seco-Amyrin; Marneral; beta-seco-Amyrin; Tirucalla-7,24-dien-3beta-ol; Baruol; (E)-2-epi-beta-Caryophyllene; (+)-epi-alpha-Bisabolol; (+)-Thujopsene

Related pathways:
  Steroid biosynthesis; Terpenoid backbone biosynthesis
